biosynthesis of Lewis epitopes (H. pylori) in Ectocarpus crouaniorum
Subsystem of 16bestgem Ectocarpus crouaniorum 2c MALE, a genome-scale metabolic model of Ectocarpus crouaniorum. It holds 3 reactions and 2 genes.

1. (Lea)-dependent (alpha-3/4)-fucosyltransferase
   GDP-β-L-fucose + a type 1 histo-blood group antigen precursor disaccharide -> a Lewis a epitope + GDP + H+  (cytosol)
   Genes: E_crouaniorum_2c_M_contig38_11378_1

2. RXN-18264
   GDP-β-L-fucose + a Lewis a epitope -> a Lewis b epitope + GDP + H+  (cytosol)
   Genes: E_crouaniorum_2c_M_contig4_11891_1

3. RXN-18234
   GDP-β-L-fucose + a type 1 histo-blood group antigen precursor disaccharide -> an H type 1 histo-blood group antigen + GDP + H+  (cytosol)
   Genes: E_crouaniorum_2c_M_contig4_11891_1